MapMan bin: RNA processing > organelle machinery > RNA modification > tRNA modification > GTPase (TrmE)
Species: Lolium perenne
Database: MapMan bin assignment (PLAZA 5.0)
Identifier: 16.11.3.1.2
Parent bin: RNA processing > organelle machinery > RNA modification > tRNA modification

Genes assigned to this bin (1):
- V3.Lp_chr7_0.1G5888
